MapMan bin: Cytoskeleton organisation > actin and tubulin folding > Prefoldin co-chaperone complex > component PFD6
Species: Malus domestica
Database: MapMan bin assignment (PLAZA 5.0)
Identifier: 20.3.2.6
Parent bin: Cytoskeleton organisation > actin and tubulin folding > Prefoldin co-chaperone complex

Genes assigned to this bin (2):
- MD10G1262900
- MD05G1284500
